Organism: Anaerostipes rhamnosivorans. Proteins placed by automatic annotation (unreviewed entries).

Sub-pathway: N(2)-acetyl-L-ornithine from L-glutamate
Step 1 of 4: amino-acid N-acetyltransferase (EC 2.3.1.1); glutamate N-acetyltransferase (EC 2.3.1.35). Genes: argJ (AR1Y2_2087, A0A4P8IF80)
  L-glutamate + acetyl-CoA = N-acetyl-L-glutamate + CoA + H(+) [RHEA:24292]
  N(2)-acetyl-L-ornithine + L-glutamate = N-acetyl-L-glutamate + L-ornithine [RHEA:15349]
Step 2 of 4: acetylglutamate kinase (EC 2.7.2.8). Genes: argB (AR1Y2_2086, A0A4V1EGB9)
  N-acetyl-L-glutamate + ATP = N-acetyl-L-glutamyl 5-phosphate + ADP [RHEA:14629]
Step 3 of 4: N-acetyl-gamma-glutamyl-phosphate reductase (EC 1.2.1.38). Genes: argC (AR1Y2_2088, A0A4P8ICQ5)
  N-acetyl-L-glutamate 5-semialdehyde + phosphate + NADP(+) = N-acetyl-L-glutamyl 5-phosphate + NADPH + H(+) [RHEA:21588]
Step 4 of 4: acetylornithine transaminase (EC 2.6.1.11). Genes: argD (AR1Y2_2085, A0A4P8IK71)
  N(2)-acetyl-L-ornithine + 2-oxoglutarate = N-acetyl-L-glutamate 5-semialdehyde + L-glutamate [RHEA:18049]

Sub-pathway: carbamoyl phosphate from bicarbonate
Step 1 of 1: carbamoyl-phosphate synthase (glutamine-hydrolyzing) (EC 6.3.5.5). Genes: carA (AR1Y2_2644, A0A4P8IEA5)
  hydrogencarbonate + L-glutamine + 2 ATP + H2O = carbamoyl phosphate + L-glutamate + 2 ADP + phosphate + 2 H(+) [RHEA:18633]
  L-glutamine + H2O = L-glutamate + NH4(+) [RHEA:15889]
Step 1 of 1: carbamoyl-phosphate synthase (glutamine-hydrolyzing) (EC 6.3.5.5); carbamoyl-phosphate synthase (ammonia) (EC 6.3.4.16). Genes: carB (AR1Y2_2643, A0A4P8IH22)
  hydrogencarbonate + L-glutamine + 2 ATP + H2O = carbamoyl phosphate + L-glutamate + 2 ADP + phosphate + 2 H(+) [RHEA:18633]
  hydrogencarbonate + NH4(+) + 2 ATP = carbamoyl phosphate + 2 ADP + phosphate + 2 H(+) [RHEA:18029]

Sub-pathway: L-arginine from L-ornithine and carbamoyl phosphate
Step 2 of 3: argininosuccinate synthase (EC 6.3.4.5). Genes: argG (AR1Y2_2089, A0A4P8IHP8)
  L-citrulline + L-aspartate + ATP = 2-(N(omega)-L-arginino)succinate + AMP + diphosphate + H(+) [RHEA:10932]
Step 3 of 3: argininosuccinate lyase (EC 4.3.2.1). Genes: argH (AR1Y2_2094, A0A4P8ID01)
  2-(N(omega)-L-arginino)succinate = fumarate + L-arginine [RHEA:24020]

Not placed at a step:
Other members. Genes: argR (AR1Y2_1590, A0A4P8IGR7)

Pathway: L-arginine biosynthesis (amino-acid biosynthesis) in Anaerostipes rhamnosivorans.
